MapMan bin: Carbohydrate metabolism > nucleotide sugar biosynthesis > UDP-D-xylose biosynthesis
Species: Lotus japonicus
Database: MapMan bin assignment (MapMan store resource 543)
Identifier: 3.13.5
Parent bin: Carbohydrate metabolism > nucleotide sugar biosynthesis
Child terms with annotated genes: Carbohydrate metabolism > nucleotide sugar biosynthesis > UDP-D-xylose biosynthesis > UDP-D-glucuronic acid decarboxylase (5); Carbohydrate metabolism > nucleotide sugar biosynthesis > UDP-D-xylose biosynthesis > UDP-D-apiose / UPD-D-xylose synthetase (3)

Carbohydrate metabolism > nucleotide sugar biosynthesis > UDP-D-xylose biosynthesis > UDP-D-glucuronic acid decarboxylase (5):
lotjagi5g1v0250500, lotjagi3g1v0281800, lotjagi2g1v0371000, lotjagi4g1v0339600, lotjagi5g1v0070800

Carbohydrate metabolism > nucleotide sugar biosynthesis > UDP-D-xylose biosynthesis > UDP-D-apiose / UPD-D-xylose synthetase (3):
lotjagi3g1v0171900, lotjagi3g1v0478400, lotjagi3g1v0481500
